Clusters of the STRING functional association network
Organism: Microbacterium oxydans

Mixed, incl. Beta-galactosidase C-terminal domain, and Bacterial extracellular solute-binding protein: rafA, araN_3, araQ_6, lacF_6, KJL30193.1
Mixed, incl. Oligo-1,6-glucosidase, domain 2, and Bacterial extracellular solute-binding protein: rbsR_3, KJL30595.1, lacF_4, lacG_2, sacC, malL_2, araQ_7, araP_4, msmE_1, nagC_4
Mixed, incl. Oligo-1,6-glucosidase, domain 2, and ROK family: malL_2, araQ_7, araP_4, msmE_1, nagC_4
Mixed, incl. Bacterial extracellular solute-binding protein, and ABC-type maltose transporter activity: rbsR_3, KJL30595.1, lacF_4, lacG_2, sacC
Mixed, incl. Fibronectin type III-like domain, and Bacterial extracellular solute-binding protein: degA_3, msmE_2, araP_5, sugB_4, bglX_3
Mixed, incl. Mannosidase activity, and Bacterial extracellular solute-binding protein: mngB_1, sugB_2, lacF_8, KJL30300.1, nanK_3, mngB_2
Mixed, incl. Beta-galactosidase, and Bacterial extracellular solute-binding protein: KJL33581.1, lacI_1, lacF_2, araQ_1, lacE, bga
Mixed, incl. Beta-galactosidase C-terminal domain, and Bacterial Ig-like domain (group 4): KJL31109.1, malE, malF, malG, ganB
Mixed, incl. Beta-galactosidase, and Bacterial extracellular solute-binding protein: KJL30054.1, araQ_9, lacF_9, cycB_3, csxA
Site of DNA damage, and Bacterial extracellular solute-binding protein: KJL30322.1, KJL30323.1, KJL30324.1, KJL30325.1, yesO_2, sugB_3, ycjO_2, cytR_5
Mixed, incl. Chromosome partition, and Pseudouridine synthase TruA/RsuA/RluB/E/F, N-terminal: soj_2, scpA, scpB, rluB, KJL27493.1, cmk, der
Mixed, incl. mannose-6-phosphate isomerase activity, and Fructose-bisphosphate aldolase class-II: yesO_3, ycjO_4, ycjP_6, fba_1, KJL29355.1, gmuF
Mixed, incl. Oxidoreductase family, C-terminal alpha/beta domain, and DapA-like: bdhA_2, gfo, afr_1, bglK, yesO_1, lacF_3, araQ_2, KJL32076.1, KJL32077.1, KJL32079.1, KJL32080.1
Mixed, incl. DapA-like, and Bacterial extracellular solute-binding protein: yesO_1, lacF_3, araQ_2, KJL32076.1, KJL32077.1, KJL32079.1
Mixed, incl. SIS domain, and LytR_cpsA_psr family: ybbH_1, gspK, murQ, anmK, KJL29216.1, KJL29217.1, KJL29218.1, ywtF_2, malX, ycjO_3, ycjP_5, ybbD_1, ybbH_2
Mixed, incl. Helix-turn-helix domain, rpiR family, and Glycoside hydrolase, family 3, N-terminal: malX, ycjO_3, ycjP_5, ybbD_1, ybbH_2
Mostly uncharacterized, incl. Ferric-uptake regulator, and Multi antimicrobial extrusion protein: KJL30261.1, mepA, yhdN_1, yigZ, ccpA_3, mdxE, lacF_7, araQ_8, KJL30270.1, KJL30271.1, KJL30272.1, KJL30273.1, furA, katA, KJL29550.1
Mixed, incl. Ferric-uptake regulator, and Reactive oxygen species metabolic process: ccpA_3, mdxE, lacF_7, araQ_8, KJL30270.1, KJL30271.1, KJL30272.1, KJL30273.1, furA, katA
Mixed, incl. Bacterial extracellular solute-binding protein, and ABC-type maltose transporter activity: mdxE, lacF_7, araQ_8, KJL30270.1, KJL30271.1
Mixed, incl. Multi antimicrobial extrusion protein, and Regulation of translational initiation: KJL30261.1, mepA, yhdN_1, yigZ, KJL29550.1
Mixed, incl. Carbohydrate transport, and Pentose phosphate pathway: kdgA_1, yvoA_1, rbsD, rbsK_1, tal_1, rbsR_1, KJL31520.1, mglA_1, rbsC_1, alsB, xynD, KJL30578.1, KJL30579.1, KJL30580.1, KJL30581.1, KJL30582.1, KJL30584.1, lacI_5, araG_1, ytfQ, araG_2, ytfT, yjfF, KJL30093.1, KJL30094.1, kdgK_1, kdgA_2, rspA, proP_2, idnD_2, por, kdgK_2, KJL29232.1, kdgK_3, KJL29303.1, kdgK_4, nlhH_3, nlhH_4, rbsC_2, mglA_2, KJL28815.1, KJL28816.1, nlhH_5, xylG, xylH, chvE, dgoD_2, fadH, araD, araB_4, kdgA_3
Mixed, incl. Carbohydrate transport, and Branched-chain amino acid transport system / permease component: yvoA_1, rbsD, rbsK_1, tal_1, rbsR_1, KJL31520.1, mglA_1, rbsC_1, alsB, xynD, KJL30578.1, KJL30579.1, KJL30580.1, KJL30581.1, KJL30582.1, KJL30584.1, lacI_5, araG_1, ytfQ, araG_2, ytfT, yjfF, KJL29232.1, kdgK_3, KJL29303.1, nlhH_3, nlhH_4, rbsC_2, mglA_2, KJL28815.1, KJL28816.1, nlhH_5, xylG, xylH, chvE
Mixed, incl. Pentose transmembrane transport, and Branched-chain amino acid transport system / permease component: yvoA_1, rbsD, rbsK_1, tal_1, rbsR_1, KJL31520.1, mglA_1, rbsC_1, alsB, araG_1, ytfQ, araG_2, ytfT, yjfF, nlhH_3, nlhH_4, rbsC_2, mglA_2, KJL28815.1, KJL28816.1, nlhH_5, xylG, xylH, chvE
Mixed, incl. Pentose transmembrane transport, and Branched-chain amino acid transport system / permease component: mglA_1, rbsC_1, alsB, araG_1, ytfQ, araG_2, ytfT, yjfF, nlhH_3, nlhH_4, rbsC_2, mglA_2, KJL28815.1, KJL28816.1, nlhH_5, xylG, xylH, chvE
Pentose transmembrane transport, and Branched-chain amino acid transport system / permease component: mglA_1, rbsC_1, alsB, araG_1, ytfQ, araG_2, ytfT, yjfF, xylG, xylH, chvE
D-ribose transmembrane transport, and Branched-chain amino acid transport system / permease component: araG_1, ytfQ, araG_2, ytfT, yjfF
Mixed, incl. Alpha/beta hydrolase fold, and Periplasmic binding protein domain: nlhH_3, nlhH_4, rbsC_2, mglA_2, KJL28815.1, KJL28816.1, nlhH_5
Mixed, incl. Lysin motif, and GDP metabolic process: KJL30506.1, yneA, KJL27638.1, KJL27696.1, nudF_3
Mixed, incl. Concanavalin A-like lectin/glucanases superfamily, and Inhibition of nitric oxide production: xynD, KJL30578.1, KJL30579.1, KJL30580.1, KJL30581.1, KJL30582.1
Mixed, incl. KDPG and KHG aldolase, and 2-dehydro-3-deoxygluconokinase activity: kdgA_1, KJL30093.1, KJL30094.1, kdgK_1, kdgA_2, rspA, proP_2, idnD_2, por, kdgK_2, kdgK_4, kdgA_3
Mixed, incl. Hexitol metabolic process, and KDPG and KHG aldolase: kdgK_1, kdgA_2, rspA, proP_2, idnD_2, por
Mostly uncharacterized, incl. Carbohydrate kinase, FGGY, conserved site, and Cupin domain: KJL31524.1, KJL31525.1, aroE_1, serA_3, xylB_1, pgiA, KJL31530.1, KJL31531.1, ydjE, KJL30443.1, KJL30444.1, xylB_3, KJL30447.1, phzF, cpo, soxA_3, envR, KJL28847.1, ycjS
Mixed, incl. Phenazine biosynthesis, and Fucose metabolic process: KJL30443.1, KJL30444.1, xylB_3, KJL30447.1, phzF, cpo, soxA_3, envR, KJL28847.1, ycjS
Mixed, incl. Xylose isomerase-like superfamily, and BetI-type transcriptional repressor, C-terminal: cpo, soxA_3, envR, KJL28847.1, ycjS
Mixed, incl. Phenazine biosynthesis, and Fucose metabolic process: KJL30443.1, KJL30444.1, xylB_3, KJL30447.1, phzF
Mixed, incl. Cupin domain, and Phosphoglycerate dehydrogenase activity: KJL31525.1, aroE_1, serA_3, xylB_1, pgiA
Peptidase family M23, and ABC3 transporter permease protein domain: mepM_2, mepM_3, ftsE, ftsX, smpB
Mixed, incl. Hydrolase activity, hydrolyzing O-glycosyl compounds, and Alpha-L-rhamnosidase N-terminal domain: kstR2_1, dtpD, bglX_1, acnR_1, KJL31586.1, KJL31587.1, KJL31588.1, KJL31589.1, lacZ_1, srpR, hbpA, gsiC_4, oppD_3, oppF_2, bglB_2, ampC_2, xynB, KJL30608.1, KJL30609.1, fabG_5, KJL30611.1, KJL30612.1, mtrR, bglB_3, rhaB, budC_2, xylA_2, KJL29630.1, rlp2, hypBA1, KJL29633.1, KJL29634.1, galE_3, KJL29641.1, ygjK, KJL29643.1, KJL29644.1, KJL29645.1, tpiA_1, ywlF, dhaK_2, KJL28785.1, KJL28789.1, bglX_4, xynZ, KJL28792.1, KJL28793.1, KJL28794.1, bglX_5, KJL28801.1, KJL28802.1, KJL28803.1, ydfJ_3, KJL28807.1
Mixed, incl. Hydrolase activity, hydrolyzing O-glycosyl compounds, and Alpha-L-rhamnosidase N-terminal domain: lacZ_1, srpR, hbpA, gsiC_4, oppD_3, oppF_2, bglB_2, ampC_2, xynB, KJL30608.1, KJL30609.1, fabG_5, KJL30611.1, KJL30612.1, rhaB, budC_2, xylA_2, KJL29630.1, rlp2, hypBA1, KJL29633.1, KJL29634.1, galE_3, KJL29641.1, ygjK, KJL29643.1, KJL29644.1, KJL29645.1, tpiA_1, ywlF, dhaK_2, KJL28785.1, KJL28789.1, bglX_4, xynZ, KJL28792.1, KJL28793.1, KJL28794.1, bglX_5, KJL28801.1, KJL28802.1, KJL28803.1, ydfJ_3, KJL28807.1
Carbohydrate metabolic process, and Asp/Glu/Hydantoin racemase: lacZ_1, srpR, hbpA, gsiC_4, oppD_3, oppF_2, bglB_2, ampC_2, xynB, KJL30608.1, KJL30609.1, fabG_5, KJL30611.1, KJL30612.1, rhaB, budC_2, xylA_2, KJL29630.1, rlp2, hypBA1, KJL29633.1, KJL29634.1, galE_3, KJL29641.1, ygjK, KJL29643.1, KJL29644.1, KJL29645.1, tpiA_1, ywlF, dhaK_2
